A KEGG organism pathway
Organism: Aphelocoma coerulescens (scrub jay) (Eukaryotes > Animals > Birds > Passeriformes)
Projected from a reference pathway through KEGG orthologs, so not all of it need apply to this organism.
Only part of this genome's gene assignments is listed here.

[Reaction sequence 1 (genes listed for only part of it)]
(1) 4-Hydroxybenzoate + all-trans-Polyprenyl diphosphate => 4-Hydroxy-3-polyprenylbenzoate. all-trans-Polyprenyl diphosphate + 4-Hydroxybenzoate <=> 4-Hydroxy-3-polyprenylbenzoate + Diphosphate (R05000, EC 2.5.1.39). Catalysed by 4-hydroxybenzoate polyprenyltransferase: COQ2 (138109428).
(2) 4-Hydroxy-3-polyprenylbenzoate => 3,4-Dihydroxy-5-polyprenylbenzoate. 4-Hydroxy-3-polyprenylbenzoate + 2 Reduced [2Fe-2S] ferredoxin + Oxygen + 2 H+ <=> 3,4-Dihydroxy-5-polyprenylbenzoate + 2 Oxidized [2Fe-2S] ferredoxin + H2O (R08770, EC 1.14.15.45). Catalysed by 4-hydroxy-3-polyprenylbenzoate 5-hydroxylase / 2-methoxy-6-polyprenylphenol 4-hydroxylase: COQ6 (138111679).
(3) 3,4-Dihydroxy-5-polyprenylbenzoate => 3-Methoxy-4-hydroxy-5-polyprenylbenzoate. 3,4-Dihydroxy-5-polyprenylbenzoate + S-Adenosyl-L-methionine <=> 3-Methoxy-4-hydroxy-5-polyprenylbenzoate + S-Adenosyl-L-homocysteine (R08771, EC 2.1.1.114). Catalysed by polyprenyldihydroxybenzoate methyltransferase / 3-demethylubiquinol 3-O-methyltransferase: COQ3 (138108435).
(4) 3-Methoxy-4-hydroxy-5-polyprenylbenzoate => 2-Polyprenyl-6-methoxyphenol. 3-Methoxy-4-hydroxy-5-polyprenylbenzoate <=> 2-Polyprenyl-6-methoxyphenol + CO2 (R08772, EC 4.1.1.130). Catalysed by 4-hydroxy-3-methoxy-5-polyprenylbenzoate decarboxylase: COQ4 (138119568).
(5) 2-Polyprenyl-6-methoxyphenol => 2-Methoxy-6-all-trans-polyprenyl-1,4-benzoquinol. 2-Polyprenyl-6-methoxyphenol + 2 Reduced [2Fe-2S] ferredoxin + Oxygen + 2 H+ <=> 2-Methoxy-6-all-trans-polyprenyl-1,4-benzoquinol + 2 Oxidized [2Fe-2S] ferredoxin + H2O (R13426, EC 1.14.15.46). Catalysed by 4-hydroxy-3-polyprenylbenzoate 5-hydroxylase / 2-methoxy-6-polyprenylphenol 4-hydroxylase: COQ6.
(6) 2-Methoxy-6-all-trans-polyprenyl-1,4-benzoquinol => 5-Methoxy-2-methyl-3-(all-trans-polyprenyl)benzene-1,4-diol. S-Adenosyl-L-methionine + 2-Methoxy-6-all-trans-polyprenyl-1,4-benzoquinol <=> S-Adenosyl-L-homocysteine + 5-Methoxy-2-methyl-3-(all-trans-polyprenyl)benzene-1,4-diol (R09737, EC 2.1.1.201). Catalysed by 2-methoxy-6-polyprenyl-1,4-benzoquinol methylase: COQ5 (138119467).
(7) 5-Methoxy-2-methyl-3-(all-trans-polyprenyl)benzene-1,4-diol <=> 2-Polyprenyl-3-methyl-6-methoxy-1,4-benzoquinone. Reaction R13456.
(8) 2-Polyprenyl-3-methyl-6-methoxy-1,4-benzoquinone => 2-Polyprenyl-3-methyl-5-hydroxy-6-methoxy-1,4-benzoquinone. 2-Polyprenyl-3-methyl-6-methoxy-1,4-benzoquinone + NADH + Oxygen <=> 2-Polyprenyl-3-methyl-5-hydroxy-6-methoxy-1,4-benzoquinone + NAD+ + H2O (R13408, EC 1.14.13.253). Catalysed by 3-demethoxyubiquinone 3-hydroxylase (NADH): COQ7 (138118596).
(9) 2-Polyprenyl-3-methyl-5-hydroxy-6-methoxy-1,4-benzoquinone <=> Ubiquinone. 2-Polyprenyl-3-methyl-5-hydroxy-6-methoxy-1,4-benzoquinone + S-Adenosyl-L-methionine <=> Ubiquinone + S-Adenosyl-L-homocysteine (R08781, EC 2.1.1.64). Catalysed by polyprenyldihydroxybenzoate methyltransferase / 3-demethylubiquinol 3-O-methyltransferase: COQ3.

[Further reactions]
- Phylloquinol => Vitamin K1 epoxide. Gla protein + Vitamin K1 epoxide + H2O <=> Gla protein precursor + Phylloquinol + CO2 + Oxygen (R05144, EC 4.1.1.90). Catalysed by vitamin K-dependent gamma-carboxylase: GGCX (138121831).
- Vitamin K1 epoxide => Phylloquinone. Phylloquinone + Oxidized dithiothreitol + H2O <=> Vitamin K1 epoxide + Dithiothreitol (R03511, EC 1.17.4.4). Catalysed by vitamin-K-epoxide reductase (warfarin-sensitive): VKORC1 (138101146), VKORC1L1 (138120690).
- Menaquinol => 2,3-Epoxymenaquinone. 2,3-Epoxymenaquinone + Gla protein + H2O <=> Menaquinol + Gla protein precursor + CO2 + Oxygen (R09991, EC 4.1.1.90). Catalysed by vitamin K-dependent gamma-carboxylase: GGCX.
- 2,3-Epoxymenaquinone => Menaquinone. 2,3-Epoxymenaquinone + Dithiothreitol <=> Menaquinone + Oxidized dithiothreitol + H2O (R09992, EC 1.17.4.4). Catalysed by vitamin-K-epoxide reductase (warfarin-sensitive): VKORC1, VKORC1L1.
- L-Tyrosine => 3-(4-Hydroxyphenyl)pyruvate. L-Tyrosine + 2-Oxoglutarate <=> 3-(4-Hydroxyphenyl)pyruvate + L-Glutamate (R00734, EC 2.6.1.5). Catalysed by tyrosine aminotransferase: TAT (138117183).
- 2-Hexaprenyl-3-methyl-5-hydroxy-6-methoxy-1,4-benzoquinone => Ubiquinone. 2-Hexaprenyl-3-methyl-5-hydroxy-6-methoxy-1,4-benzoquinone + S-Adenosyl-L-methionine <=> Ubiquinone-6 + S-Adenosyl-L-homocysteine (R02175, EC 2.1.1.64). Catalysed by polyprenyldihydroxybenzoate methyltransferase / 3-demethylubiquinol 3-O-methyltransferase: COQ3.
- S-Adenosyl-L-methionine + 3-Demethylubiquinone-9 <=> S-Adenosyl-L-homocysteine + Ubiquinone-9 (R07235, EC 2.1.1.64). Catalysed by polyprenyldihydroxybenzoate methyltransferase / 3-demethylubiquinol 3-O-methyltransferase: COQ3.
- 2-Polyprenyl-6-methoxyphenol + Oxygen <=> 2-Polyprenyl-6-methoxy-1,4-benzoquinone + H2O (R08773, EC 1.14.13.-). Catalysed by 4-hydroxy-3-polyprenylbenzoate 5-hydroxylase / 2-methoxy-6-polyprenylphenol 4-hydroxylase: COQ6.
- 2-Polyprenyl-6-methoxy-1,4-benzoquinone + S-Adenosyl-L-methionine <=> 2-Polyprenyl-3-methyl-6-methoxy-1,4-benzoquinone + S-Adenosyl-L-homocysteine (R08774). Catalysed by 2-methoxy-6-polyprenyl-1,4-benzoquinol methylase: COQ5.

Name of this pathway: Ubiquinone and other terpenoid-quinone biosynthesis - Aphelocoma coerulescens (scrub jay)
KEGG pathway acoe00130
Class: Metabolism > Metabolism of cofactors and vitamins

[Modules complete in this genome]
- Ubiquinone biosynthesis, eukaryotes, 4-hydroxybenzoate + polyprenyl-PP => ubiquinone (M00128)
